N-acetylmuramate degradation in Hyunsoonleella jejuensis

Class: Amino-sugar metabolism. Proteins placed by automatic annotation (unreviewed entries).

Member: N-acetylmuramic acid 6-phosphate etherase (EC 4.2.1.126). Genes: murQ (SAMN05421824_2051, A0A1H9H9I2)
  N-acetyl-D-muramate 6-phosphate + H2O = N-acetyl-D-glucosamine 6-phosphate + (R)-lactate [RHEA:26410]
